Organism: Helianthus annuus
Source: MapMan bin assignment (PLAZA 5.0)

Genes assigned to this bin (3):
- HanXRQChr06g0165801
- HanXRQChr02g0046401
- HanXRQChr15g0469471

MapMan bin: Amino acid metabolism > amino acid racemization > PLP-dependent serine racemase
Identifier: 4.3.1
Parent bin: Amino acid metabolism > amino acid racemization
